Organism: Durio zibethinus
Source: MapMan bin assignment (PLAZA 5.0)

Genes assigned to this bin (3):
- Duzib052G0365
- Duzib132G0131
- Duzib248G1549

MapMan bin: Protein homeostasis > ubiquitin-proteasome system > N-degron pathways > Ac/N-degron pathway > Doa10 E3 ubiquitin ligase complex > E3 ubiquitin ligase component Doa10
Identifier: 19.2.1.1.1.1
Parent bin: Protein homeostasis > ubiquitin-proteasome system > N-degron pathways > Ac/N-degron pathway > Doa10 E3 ubiquitin ligase complex
